Organism: Sulfobacillus acidophilus DSM 10332. Proteins placed by automatic annotation (unreviewed entries).

Sub-pathway: L-threonine from L-aspartate
Step 1 of 5: aspartate kinase (EC 2.7.2.4). Genes: Sulac_0946 (G8TSS1), Sulac_1884 (G8U0S4)
  L-aspartate + ATP = 4-phospho-L-aspartate + ADP [RHEA:23776]
Step 3 of 5: homoserine dehydrogenase (EC 1.1.1.3). Genes: Sulac_2585 (G8TWQ8)
  L-homoserine + NADP(+) = L-aspartate 4-semialdehyde + NADPH + H(+) [RHEA:15761]
Step 4 of 5: homoserine kinase (EC 2.7.1.39). Genes: thrB (Sulac_0947, G8TSS2)
  L-homoserine + ATP = O-phospho-L-homoserine + ADP + H(+) [RHEA:13985]
Step 5 of 5: threonine synthase (EC 4.2.3.1). Genes: Sulac_0948 (G8TSS3)
  O-phospho-L-homoserine + H2O = L-threonine + phosphate [RHEA:10840]

Pathway: L-threonine biosynthesis (amino-acid biosynthesis) in Sulfobacillus acidophilus DSM 10332.
